Fatty acids biosynthesis in Nitrospira defluvii

Genome GCA_000196815.1 (Other_Bacteria); 14 of 15 orthologous groups present.

- AccA, Acetyl-CoA carboxylase alpha subunit (COG0825; EC 6.4.1.2): NIDE2583 (CBK42290.1, 322 aa)
  hydrogencarbonate + acetyl-CoA + ATP = malonyl-CoA + ADP + phosphate + H(+)
- AccB, Biotin carboxyl carrier protein (COG0511): NIDE1204 (CBK40961.1, 643 aa), NIDE2468 (CBK42178.1, 191 aa)
- AccD, Acetyl-CoA carboxylase beta subunit (COG0777; EC 6.4.1.2): NIDE1577 (CBK41312.1, 278 aa)
  hydrogencarbonate + acetyl-CoA + ATP = malonyl-CoA + ADP + phosphate + H(+)
- FabD, Malonyl CoA-acyl carrier protein transacylase (COG0331; EC 2.3.1.39): NIDE0796 (CBK40563.1, 316 aa)
  holo-[ACP] + malonyl-CoA = malonyl-[ACP] + CoA
- FabH, 3-oxoacyl-[acyl-carrier-protein] synthase III (COG0332; EC 2.3.1.41;EC 2.3.1.180): NIDE0795 (CBK40562.1, 325 aa), NIDE0854 (CBK40620.1, 330 aa)
  a fatty acyl-[ACP] + malonyl-[ACP] + H(+) = a 3-oxoacyl-[ACP] + holo-[ACP] + CO2; malonyl-[ACP] + acetyl-CoA + H(+) = 3-oxobutanoyl-[ACP] + CO2 + CoA
- FabG, 3-oxoacyl-[acyl-carrier-protein] reductase (COG1028; EC 1.1.1.100): NIDE0049 (CBK39837.1, 260 aa), NIDE0445 (CBK40222.1, 253 aa), NIDE0797 (CBK40564.1, 247 aa), NIDE2131 (CBK41851.1, 255 aa), NIDE2152 (CBK41872.1, 1517 aa), NIDE2473 (CBK42183.1, 251 aa), NIDE3330 (CBK43018.1, 504 aa), NIDE3580 (CBK43263.1, 244 aa), NIDE3625 (CBK43304.1, 201 aa)
  a (3R)-hydroxyacyl-[ACP] + NADP(+) = a 3-oxoacyl-[ACP] + NADPH + H(+)
- FabA, 3-hydroxymyristoyl/3-hydroxydecanoyl-[acyl carrier protein] dehydratase (COG0764; EC 4.2.1.59): NIDE3041 (CBK42737.1, 151 aa)
  a (3R)-hydroxyacyl-[ACP] = a (2E)-enoyl-[ACP] + H2O
- FabI, Enoyl-[acyl-carrier-protein] reductase (COG0623; EC 1.3.1.9): NIDE1599 (CBK41334.1, 259 aa)
  a 2,3-saturated acyl-[ACP] + NAD(+) = a (2E)-enoyl-[ACP] + NADH + H(+)
- FabB, 3-oxoacyl-[acyl-carrier-protein] synthase (COG0304; EC 2.3.1.41): NIDE0587 (CBK40360.1, 441 aa), NIDE0799 (CBK40566.1, 416 aa), NIDE1991 (CBK41715.1, 345 aa), NIDE2644 (CBK42350.1, 418 aa)
  a fatty acyl-[ACP] + malonyl-[ACP] + H(+) = a 3-oxoacyl-[ACP] + holo-[ACP] + CO2
- PaaJ, Acetyl-CoA acetyltransferase (COG0183; EC 2.3.1.9): NIDE3104 (CBK42800.1, 396 aa), NIDE3116 (CBK42810.1, 394 aa)
  2 acetyl-CoA = acetoacetyl-CoA + CoA
- FadB, 3-hydroxyacyl-CoA dehydrogenase (COG1250; EC 1.1.1.35): NIDE3103 (CBK42799.1, 407 aa), NIDE3117 (CBK42811.1, 294 aa)
  a (3S)-3-hydroxyacyl-CoA + NAD(+) = a 3-oxoacyl-CoA + NADH + H(+)
- CaiD, Enoyl-CoA hydratase/carnithine racemase (COG1024; EC 4.2.1.17;EC 4.2.1.149): NIDE3102 (CBK42798.1, 262 aa), NIDE3122 (CBK42816.1, 282 aa)
  (1) a 4-saturated-(3S)-3-hydroxyacyl-CoA = a (3E)-enoyl-CoA + H2O. (2) a (3S)-3-hydroxyacyl-CoA = a (2E)-enoyl-CoA + H2O; (R)-carnitinyl-CoA = crotonobetainyl-CoA + H2O
- CaiA, Acyl-CoA dehydrogenase (COG1960; EC 1.3.99.-): NIDE3100 (CBK42796.1, 639 aa), NIDE3129 (CBK42823.1, 636 aa)
- AcpP, Acyl carrier protein (COG0236): NIDE0798 (CBK40565.1, 77 aa), NIDE1742 (CBK41474.1, 3120 aa), NIDE2160 (CBK41880.1, 2623 aa), NIDE2645 (CBK42351.1, 113 aa), NIDE3331 (CBK43019.1, 78 aa), NIDE3855 (CBK43528.1, 85 aa)
Not found in this genome: AccC (COG0439)
